EMBL GEMs Halomonas shengliensis CGMCC 1 6444: genome-scale metabolic model of Halomonas shengliensis CGMCC 1 6444
Built automatically with CarveMe from the RefSeq genome (Machado et al. 2018, PMID 30192979).

The model has 1938 reactions, 1360 metabolites and 920 genes. Metabolites by compartment: cytosol 858, periplasm 282, extracellular space 220.
The model file names no subsystems; reactions are grouped by the subsystem or pathway that their identifiers have in BiGG, VMH, KEGG or MetaCyc, so a group may be only a fragment of its pathway.

Subsystems (reactions, genes):
- Exchange and demand reactions: 217, 0
- Glycerophospholipid metabolism: 177, 21
- Transport, Inner Membrane: 156, 81
- Transport, Outer Membrane Porin: 154, 6
- Cofactor and Prosthetic Group Biosynthesis: 140, 132
- Cell Envelope Biosynthesis: 111, 42
- Nucleotide Salvage Pathway: 90, 61
- Alternate Carbon Metabolism: 79, 76
- Transport: 66, 80
- Inorganic Ion Transport and Metabolism: 55, 38
- Membrane Lipid Metabolism: 51, 28
- Lipopolysaccharide Biosynthesis / Recycling: 37, 23
- Transport, Outer Membrane: 34, 13
- Oxidative Phosphorylation: 34, 49
- Transport, extracellular: 33, 27
- Murein Recycling: 30, 20
- Arginine and proline metabolism: 30, 33
- PHAs Metabolism: 24, 2
- Methionine Metabolism: 22, 16
- Purine and Pyrimidine Biosynthesis: 21, 21
- Tyrosine, Tryptophan, and Phenylalanine Metabolism: 20, 20
- Valine, leucine, and isoleucine metabolism: 19, 16
- Reactions with no subsystem: 19, 11
- Lysine metabolism: 16, 9
- Glycolysis / Gluconeogenesis: 14, 24
- Aromatic Compounds Degradation, B Ketoadipate pathway: 12, 11
- Threonine and Lysine Metabolism: 12, 15
- Citric Acid Cycle: 11, 20
- Cysteine Metabolism: 11, 19
- Nitrogen metabolism: 11, 8
- Pentose phosphate pathway: 11, 9
- Folate Metabolism: 11, 13
- Murein Biosynthesis: 11, 8
- Glycine and Serine Metabolism: 10, 12
- Histidine metabolism: 10, 13
- Pyruvate metabolism: 9, 14
- Carbohydrates and related molecules: 8, 5
- Alanine and Aspartate Metabolism: 7, 7
- Anaplerotic Reactions: 7, 8
- 4 hydroxyphenylacetate catabolism: 6, 2
- Glutamate metabolism: 6, 8
- Amino Acid Metabolism: 5, 6
- Aromatic Compound degradation: 5, 2
- Tyrosine metabolism: 4, 1
- Methylglyoxal Metabolism: 4, 10
- Valine, leucine and isoleucine degradation: 4, 1
- Glyoxylate and dicarboxylate metabolism: 4, 9
- NAD Metabolism: 4, 2
- Aromatic Acid Breakdown: 3, 3
- Lipids: 3, 2
- Fatty Acid Degradation: 3, 5
- TCA cycle: 3, 3
- Nucleotide Metabolism: 3, 2
- Nucleotides: 3, 3
- Folate biosynthesis: 3, 2
- Fatty acid activation: 3, 2
- Central Metabolism: 3, 4
- Glyoxylate Metabolism: 3, 2
- Glycine, serine, alanine, and threonine metabolism: 3, 3
- Amino acids and related molecules: 3, 1
- Phenylalanine metabolism: 3, 1
- Vitamins and Cofactor Biosynthesis: 2, 2
- Propanoate metabolism: 2, 4
- Glycerolipid metabolism: 2, 4
- Sulfur metabolism: 2, 1
- Glycine, serine and threonine metabolism: 2, 3
- Alternate Carbon and Nitrogen source, Amines and Polyamines Metabolism: 2, 3
- Other Amino Acid Metabolism: 2, 4
- Transport, ABC system: 2, 9
- Riboflavin metabolism: 2, 4
- Phosphate and sulfur: 2, 0
- Energy Metabolism: 2, 1
- Biomass and maintenance functions: 2, 3
- Gluconeogenesis: 2, 2
- Respiration: 2, 2
- Pentose and glucuronate interconversions: 2, 1
- Benzoate degradation: 1, 2
- Urea cycle and metabolism of amino groups: 1, 1
- Aminosugars metabolism: 1, 0
- IMP Biosynthesis: 1, 2
- Redox Metabolism: 1, 3
- Cellulose Metabolism: 1, 0
- Other function: 1, 1
- Putative Transporters: 1, 1
- Pyrimidine metabolism: 1, 1
- Phenylacetyl-CoA pathway: 1, 0
- Membrane bioenergetics: 1, 1
- Purine metabolism: 1, 1
- Glutathione metabolism: 1, 1
- Butanoate metabolism: 1, 1
- Terpenoid backbone biosynthesis: 1, 1
- Channel-type facilitator: 1, 6
- Starch and sucrose metabolism: 1, 1
- Fructose and mannose metabolism: 1, 1
- Polyprenyl Metabolism: 1, 1
- 1 2 Propanediol Catabolism: 1, 1
- Inositol Metabolism: 1, 1
- Nicotinate and nicotinamide metabolism: 1, 1
- Other: 1, 0
- Nitrite metabolism: 1, 1
- Fatty Acid Metabolism: 1, 0
- Vitamin B6 metabolism: 1, 2
- Pyridoxine Metabolism: 1, 1
- Raffinose Metabolism: 1, 1
- Alternate Carbon source: 1, 1
- Oxidoreduction of electron transfer metabolites: 1, 1
- SUCC transport: 1, 1
- Cofactor and Prosthetic Group Metabolism: 1, 3
- Thiamine metabolism: 1, 2
- Tryptophan metabolism: 1, 1
- Aminosugar metabolism: 1, 1
- UREA CYCLE: 1, 7
- Nucleotides and nucleic acids: 1, 2

Biomass reaction Biomass reaction: 0.000215957 10-Formyltetrahydrofolate + 0.497466 L-Alanine + 0.000215957 S-Adenosyl-L-methionine + 0.286451 L-Arginine + 0.233442 L-Asparagine + 0.233442 L-Aspartate + 52.4155 ATP + 0.00504062 Calcium + 0.00504062 Chloride + 0.000557809 Coenzyme A + 9.68419e-05 Co2+ + 0.129292 CTP + 0.000686609 Cu2+ + 0.0886878 L-Cysteine + 0.0253397 DATP + 0.0261638 DCTP + 0.0261638 DGTP + 0.0253397 DTTP + 0.000215957 Flavin adenine dinucleotide oxidized + 0.00650293 Fe2+ + 0.00756142 Fe3+ + 0.254849 L-Glutamine + 0.254849 L-Glutamate + 0.59329 Glycine + 0.208303 GTP + 47.0666 H2O + 0.0917461 L-Histidine + 0.281354 L-Isoleucine + 0.189029 Potassium + 0.436303 L-Leucine + 0.332324 L-Lysine + 0.148832 L-Methionine + 0.00840103 Magnesium + 0.000215957 5,10-Methylenetetrahydrofolate + 0.000669178 Mn2+ + 9.68419e-05 Menaquinol 8 + 0.00177318 Nicotinamide adenine dinucleotide + 0.000432883 Nicotinamide adenine dinucleotide phosphate + 0.179414 L-Phenylalanine + 0.214074 L-Proline + 0.000215957 Pyridoxal 5'-phosphate + 0.000215957 Riboflavin + 0.208977 L-Serine + 0.004201 Sulfate + 0.000215957 5,6,7,8-Tetrahydrofolate + 0.000215957 Thiamine diphosphate + 0.245675 L-Threonine + 0.0550478 L-Tryptophan + 0.133541 L-Tyrosine + 0.0968419 Undecaprenyl-diphospho-N-acetylmuramoyl-(N-acetylglucosamine)-L-ala-D-glu-meso-2,6-diaminopimeloyl-D-ala-D-ala + 0.139553 UTP + 0.409798 L-Valine + 0.000330231 Zinc => 52.2462 ADP + 52.2462 H+ + 52.242 Phosphate + 0.749462 Diphosphate